Adenosylcobalamin biosynthesis in Corynebacterium pseudopelargi

Class: Cofactor biosynthesis. Proteins placed by automatic annotation (unreviewed entries).

Sub-pathway: cob(II)yrinate a,c-diamide from precorrin-2 (aerobic route)
Step 9 of 10: hydrogenobyrinic acid a,c-diamide synthase (glutamine-hydrolyzing) (EC 6.3.5.9). Genes: cobB1 (CPPEL_04530, A0A3G6ITT6)
  hydrogenobyrinate + 2 L-glutamine + 2 ATP + 2 H2O = hydrogenobyrinate a,c-diamide + 2 L-glutamate + 2 ADP + 2 phosphate + 2 H(+) [RHEA:12544]

Sub-pathway: adenosylcobalamin from cob(II)yrinate a,c-diamide
Step 2 of 7: corrinoid adenosyltransferase (EC 2.5.1.17). Genes: CPPEL_02170 (A0A3G6ISG3)
  2 cob(II)alamin + reduced [electron-transfer flavoprotein] + 2 ATP = 2 adenosylcob(III)alamin + 2 triphosphate + oxidized [electron-transfer flavoprotein] + 3 H(+) [RHEA:28671]
  2 cob(II)yrinate a,c diamide + reduced [electron-transfer flavoprotein] + 2 ATP = 2 adenosylcob(III)yrinate a,c-diamide + 2 triphosphate + oxidized [electron-transfer flavoprotein] + 3 H(+) [RHEA:11528]
Step 5 of 7: adenosylcobinamide-phosphate guanylyltransferase (EC 2.7.7.62); adenosylcobinamide kinase (EC 2.7.1.156). Genes: cobU2 (CPPEL_03820, A0A3G6ITF2)
  adenosylcob(III)inamide phosphate + GTP + H(+) = adenosylcob(III)inamide-GDP + diphosphate [RHEA:22712]
  adenosylcob(III)inamide + ATP = adenosylcob(III)inamide phosphate + ADP + H(+) [RHEA:15769]
  adenosylcob(III)inamide + GTP = adenosylcob(III)inamide phosphate + GDP + H(+) [RHEA:15765]
Step 7 of 7: adenosylcobinamide-GDP ribazoletransferase (EC 2.7.8.26). Genes: cobS (CPPEL_03810, A0A3G6IXN0)
  alpha-ribazole + adenosylcob(III)inamide-GDP = adenosylcob(III)alamin + GMP + H(+) [RHEA:16049]
  alpha-ribazole 5'-phosphate + adenosylcob(III)inamide-GDP = adenosylcob(III)alamin 5'-phosphate + GMP + H(+) [RHEA:23560]

Not placed at a step:
Other members. Genes: cobD (CPPEL_03590, A0A3G6ITB6), cobQ (CPPEL_04490, A0A3G6ITI0), cobJ (CPPEL_05830, A0A3G6IU52), cobH (CPPEL_05835, A0A3G6IUD0), cobL (CPPEL_05815, A0A3G6IUD3), cobM (CPPEL_05820, A0A3G6IUH4), cbiM (CPPEL_07665, A0A3G6IV37), cobK (CPPEL_05825, A0A3G6IZ85), cbiN (CPPEL_07660, A0A3G6IZY5)
